# Ribosome - Prevotella herbatica
KEGG pathway pher03010
Organism: Prevotella herbatica (Prokaryotes > Bacteria > Bacteroidota > Prevotella)
Derived from the reference map by orthology, which does not show that the pathway is active here.
Class: Genetic Information Processing > Translation

Genes:
prwr041_r00030: 16S ribosomal RNA [K01977]
prwr041_r00060: 16S ribosomal RNA [K01977]
prwr041_r00090: 16S ribosomal RNA [K01977]
prwr041_r00100: 16S ribosomal RNA [K01977]
prwr041_r00130: 16S ribosomal RNA [K01977]
prwr041_r00020: 23S ribosomal RNA [K01980]
prwr041_r00050: 23S ribosomal RNA [K01980]
prwr041_r00080: 23S ribosomal RNA [K01980]
prwr041_r00110: 23S ribosomal RNA [K01980]
prwr041_r00140: 23S ribosomal RNA [K01980]
prwr041_r00010: 5S ribosomal RNA [K01985]
prwr041_r00040: 5S ribosomal RNA [K01985]
prwr041_r00070: 5S ribosomal RNA [K01985]
prwr041_r00120: 5S ribosomal RNA [K01985]
prwr041_r00150: 5S ribosomal RNA [K01985]
rpsA (prwr041_02060): 30S ribosomal protein S1 [K02945]
rpsB (prwr041_07960): 30S ribosomal protein S2 [K02967]
rpsC (prwr041_08380): 30S ribosomal protein S3 [K02982]
rpsD (prwr041_08190): 30S ribosomal protein S4 [K02986]
rpsE (prwr041_08270): 30S ribosomal protein S5 [K02988]
rpsF (prwr041_25630): 30S ribosomal protein S6 [K02990]
rpsG (prwr041_08470): 30S ribosomal protein S7 [K02992]
rpsH (prwr041_08300): 30S ribosomal protein S8 [K02994]
rpsI (prwr041_07970): 30S ribosomal protein S9 [K02996]
rpsJ (prwr041_08450): 30S ribosomal protein S10 [K02946]
rpsK (prwr041_08200): 30S ribosomal protein S11 [K02948]
rpsL (prwr041_08480): 30S ribosomal protein S12 [K02950]
rpsM (prwr041_08210): 30S ribosomal protein S13 [K02952]
rpsN (prwr041_08310): 30S ribosomal protein S14 [K02954]
rpsO (prwr041_15570): 30S ribosomal protein S15 [K02956]
rpsP (prwr041_22080): 30S ribosomal protein S16 [K02959]
rpsQ (prwr041_08350): 30S ribosomal protein S17 [K02961]
rpsR (prwr041_25620): 30S ribosomal protein S18 [K02963]
rpsS (prwr041_08400): 30S ribosomal protein S19 [K02965]
rpsT (prwr041_13710): 30S ribosomal protein S20 [K02968]
rpsU (prwr041_08610): 30S ribosomal protein S21 [K02970]
rplA (prwr041_08540): 50S ribosomal protein L1 [K02863]
rplB (prwr041_08410): 50S ribosomal protein L2 [K02886]
rplC (prwr041_08440): 50S ribosomal protein L3 [K02906]
rplD (prwr041_08430): 50S ribosomal protein L4 [K02926]
rplE (prwr041_08320): 50S ribosomal protein L5 [K02931]
rplF (prwr041_08290): 50S ribosomal protein L6 [K02933]
rplI (prwr041_25610): 50S ribosomal protein L9 [K02939]
rplJ (prwr041_08530): 50S ribosomal protein L10 [K02864]
rplK (prwr041_08550): 50S ribosomal protein L11 [K02867]
rplL (prwr041_08520): 50S ribosomal protein L7/L12 [K02935]
rplM (prwr041_07980): 50S ribosomal protein L13 [K02871]
rplN (prwr041_08340): 50S ribosomal protein L14 [K02874]
rplO (prwr041_08250): 50S ribosomal protein L15 [K02876]
rplP (prwr041_08370): 50S ribosomal protein L16 [K02878]
rplQ (prwr041_08170): 50S ribosomal protein L17 [K02879]
rplR (prwr041_08280): 50S ribosomal protein L18 [K02881]
rplS (prwr041_15910): 50S ribosomal protein L19 [K02884]
rplT (prwr041_01330): 50S ribosomal protein L20 [K02887]
rplU (prwr041_00120): 50S ribosomal protein L21 [K02888]
rplV (prwr041_08390): 50S ribosomal protein L22 [K02890]
rplW (prwr041_08420): 50S ribosomal protein L23 [K02892]
rplX (prwr041_08330): 50S ribosomal protein L24 [K02895]
rplY (prwr041_22850): 50S ribosomal protein L25 [K02897]
rpmA (prwr041_00130): 50S ribosomal protein L27 [K02899]
rpmB (prwr041_23800): 50S ribosomal protein L28 [K02902]
rpmC (prwr041_08360): 50S ribosomal protein L29 [K02904]
rpmD (prwr041_08260): 50S ribosomal protein L30 [K02907]
rpmE2 (prwr041_05170): 50S ribosomal protein L31 type B [K02909]
rpmF (prwr041_15220): 50S ribosomal protein L32 [K02911]
rpmG (prwr041_23810): 50S ribosomal protein L33 [K02913]
rpmH (prwr041_14190): 50S ribosomal protein L34 [K02914]
rpmI (prwr041_01340): 50S ribosomal protein L35 [K02916]
